A KEGG organism pathway
Organism: Leishmania mexicana (Eukaryotes > Protists > Euglenozoa > Kinetoplasts)
Projected from a reference pathway through KEGG orthologs, so not all of it need apply to this organism.
Only part of this genome's gene assignments is listed here.

[Genes]
LMXM_14_0020: putative phosphatidylinositol 3-kinase [K00922; EC 2.7.1.153]
LMXM_02_0600: putative ARP2/3 complex subunit [K05755]

The pathway described above: Bacterial invasion of epithelial cells - Leishmania mexicana
KEGG pathway lmi05100
Class: Human Diseases > Infectious disease: bacterial
